# Multi-process regulation > circadian clock system > evening element regulation > Evening Complex (EC) > component LUX

Organism: Eragrostis curvula
Source: MapMan bin assignment (PLAZA 5.0)

Genes assigned to this bin (1):
- EJB05_18995

Identifier: 27.1.6.3.1
Parent bin: Multi-process regulation > circadian clock system > evening element regulation > Evening Complex (EC)
